A KEGG organism pathway
Organism: Pediococcus pentosaceus ATCC 25745 (Prokaryotes > Bacteria > Bacilli > Pediococcus)
Genes are placed on KEGG's reference pathway by orthology. The organism may not use every step.

Reaction sequence 1 (genes listed for only part of it)
1. Malonyl-[acyl-carrier protein] => Malonyl-[acp] methyl ester. Reaction R09543. No gene is listed for this step.
2. Malonyl-[acp] methyl ester => 3-Ketoglutaryl-[acp] methyl ester. Malonyl-[acp] methyl ester + Malonyl-[acyl-carrier protein] <=> 3-Ketoglutaryl-[acp] methyl ester + CO2 + Acyl-carrier protein (R10115, EC 2.3.1.179). Catalysed by 3-oxoacyl-[acyl-carrier-protein] synthase II: PEPE_0859.
3. 3-Ketoglutaryl-[acp] methyl ester => 3-Hydroxyglutaryl-[acp] methyl ester. 3-Ketoglutaryl-[acp] methyl ester + NADPH + H+ <=> 3-Hydroxyglutaryl-[acp] methyl ester + NADP+ (R10116, EC 1.1.1.100). Catalysed by 3-oxoacyl-[acyl-carrier protein] reductase: PEPE_0903, PEPE_1280, PEPE_0858, PEPE_0026.
4. 3-Hydroxyglutaryl-[acp] methyl ester => Enoylglutaryl-[acp] methyl ester. 3-Hydroxyglutaryl-[acp] methyl ester <=> Enoylglutaryl-[acp] methyl ester + H2O (R10117, EC 4.2.1.59). Catalysed by 3-hydroxyacyl-[acyl-carrier-protein] dehydratase: PEPE_0854, PEPE_0861.
5. Enoylglutaryl-[acp] methyl ester => Glutaryl-[acp] methyl ester. Enoylglutaryl-[acp] methyl ester + NADPH + H+ <=> Glutaryl-[acp] methyl ester + NADP+ (R10118, EC 1.3.1.10). Catalysed by enoyl-[acyl-carrier protein] reductase I: PEPE_0865.
6. Glutaryl-[acp] methyl ester => 3-Ketopimeloyl-[acp] methyl ester. Glutaryl-[acp] methyl ester + Malonyl-[acyl-carrier protein] <=> 3-Ketopimeloyl-[acp] methyl ester + CO2 + Acyl-carrier protein (R10119, EC 2.3.1.179). Catalysed by 3-oxoacyl-[acyl-carrier-protein] synthase II: PEPE_0859.
7. 3-Ketopimeloyl-[acp] methyl ester => 3-Hydroxypimeloyl-[acp] methyl ester. 3-Ketopimeloyl-[acp] methyl ester + NADPH + H+ <=> 3-Hydroxypimeloyl-[acp] methyl ester + NADP+ (R10120, EC 1.1.1.100). Catalysed by 3-oxoacyl-[acyl-carrier protein] reductase: PEPE_0903, PEPE_1280, PEPE_0858, PEPE_0026.
8. 3-Hydroxypimeloyl-[acp] methyl ester => Enoylpimeloyl-[acp] methyl ester. 3-Hydroxypimeloyl-[acp] methyl ester <=> Enoylpimeloyl-[acp] methyl ester + H2O (R10121, EC 4.2.1.59). Catalysed by 3-hydroxyacyl-[acyl-carrier-protein] dehydratase: PEPE_0854, PEPE_0861.
9. Enoylpimeloyl-[acp] methyl ester => Pimeloyl-[acyl-carrier protein] methyl ester. Enoylpimeloyl-[acp] methyl ester + NADPH + H+ <=> Pimeloyl-[acyl-carrier protein] methyl ester + NADP+ (R10122, EC 1.3.1.10). Catalysed by enoyl-[acyl-carrier protein] reductase I: PEPE_0865.
10. Pimeloyl-[acyl-carrier protein] methyl ester => Pimeloyl-[acyl-carrier protein]. Reaction R09725. No gene is listed for this step.

Further reactions
- Biotin => Biotinyl-5'-AMP. ATP + Biotin <=> Diphosphate + Biotinyl-5'-AMP (R01074, EC 6.3.4.15). Catalysed by BirA family transcriptional regulator, biotin operon repressor / biotin---[acetyl-CoA-carboxylase] ligase: PEPE_1636.
- Biotinyl-5'-AMP => Holo-[carboxylase]. Biotinyl-5'-AMP + Apo-[carboxylase] <=> AMP + Holo-[carboxylase] (R05145, EC 6.3.4.15). Catalysed by BirA family transcriptional regulator, biotin operon repressor / biotin---[acetyl-CoA-carboxylase] ligase: PEPE_1636.

This pathway is Biotin metabolism - Pediococcus pentosaceus ATCC 25745.
KEGG pathway ppe00780
Class: Metabolism > Metabolism of cofactors and vitamins
